Coenzyme F420 biosynthesis in Gordonia phthalatica

Class: Cofactor biosynthesis. Proteins placed by automatic annotation (unreviewed entries).

Member: phosphoenolpyruvate guanylyltransferase (EC 2.7.7.105). Genes: fbiD (ACH46_14035, A0A0N9MUM5)
  phosphoenolpyruvate + GTP + H(+) = enolpyruvoyl-2-diphospho-5'-guanosine + diphosphate [RHEA:30519]
